A KEGG organism pathway
Organism: Thiothrix lacustris (Prokaryotes > Bacteria > other Gammaproteobacteria > Thiothrix)
Derived from the reference map by orthology, which does not show that the pathway is active here.

Reactions
trans-Cinnamate => cis-3-(3-Carboxyethenyl)-3,5-cyclohexadiene-1,2-diol. trans-Cinnamate + Oxygen + NADH + H+ <=> cis-3-(3-Carboxyethenyl)-3,5-cyclohexadiene-1,2-diol + NAD+ (R06783, EC 1.14.12.19). Catalysed by 3-phenylpropionate/trans-cinnamate dioxygenase ferredoxin component: RCF98_06535.
Phenylpropanoate => cis-3-(Carboxy-ethyl)-3,5-cyclo-hexadiene-1,2-diol. Phenylpropanoate + Oxygen + NADH + H+ <=> cis-3-(Carboxy-ethyl)-3,5-cyclo-hexadiene-1,2-diol + NAD+ (R06782, EC 1.14.12.19). Catalysed by 3-phenylpropionate/trans-cinnamate dioxygenase ferredoxin component: RCF98_06535.
Phenylpyruvate <=> L-Phenylalanine. L-Phenylalanine + 2-Oxoglutarate <=> Phenylpyruvate + L-Glutamate (R00694, EC 2.6.1.1, 2.6.1.9). Catalysed by aspartate aminotransferase: RCF98_01065; histidinol-phosphate aminotransferase: hisC (RCF98_00930), hisC (RCF98_01985).
L-Phenylalanine => 2-Phenylacetamide. L-Phenylalanine + Oxygen <=> 2-Phenylacetamide + CO2 (R00698, EC 1.11.1.21). Catalysed by catalase-peroxidase: katG (RCF98_13690).
Phenethylamine <=> Phenylacetaldehyde. Phenethylamine + Oxygen + H2O <=> Phenylacetaldehyde + Ammonia + Hydrogen peroxide (R02613, EC 1.4.3.21). Catalysed by primary-amine oxidase: RCF98_12080, RCF98_12085.

This pathway is Phenylalanine metabolism - Thiothrix lacustris.
KEGG pathway tlc00360
Class: Metabolism > Amino acid metabolism
